# Amino acid metabolism > degradation > proline

Organism: Gossypium hirsutum
Source: MapMan bin assignment (PLAZA 5.0)

Amino acid metabolism > degradation > proline > proline dehydrogenase (6):
- Gohir.D11G174200
- Gohir.D07G183400
- Gohir.A11G167900
- Gohir.A08G035400
- Gohir.A07G176300
- Gohir.D08G046100

Amino acid metabolism > degradation > proline > delta-1-pyrroline-5-carboxylate dehydrogenase (2):
Gohir.A03G065300 Gohir.D03G091600

Identifier: 4.2.3
Parent bin: Amino acid metabolism > degradation
Child terms with annotated genes: Amino acid metabolism > degradation > proline > proline dehydrogenase (6); Amino acid metabolism > degradation > proline > delta-1-pyrroline-5-carboxylate dehydrogenase (2)
